Organism: Thermodesulfobacterium geofontis OPF15, genome GCF_000215975.1 (Thermodesulfobacteriota); 9 of 15 orthologous groups of one pathway present.

- AccA, Acetyl-CoA carboxylase alpha subunit (COG0825; EC 6.4.1.2): TOPB45_RS06575 (WP_013910052.1, 738 aa)
  hydrogencarbonate + acetyl-CoA + ATP = malonyl-CoA + ADP + phosphate + H(+)
- AccD, Acetyl-CoA carboxylase beta subunit (COG0777; EC 6.4.1.2): TOPB45_RS06575 (WP_013910052.1, 738 aa)
  hydrogencarbonate + acetyl-CoA + ATP = malonyl-CoA + ADP + phosphate + H(+)
- FabD, Malonyl CoA-acyl carrier protein transacylase (COG0331; EC 2.3.1.39): TOPB45_RS03510 (WP_013909476.1, 311 aa)
  holo-[ACP] + malonyl-CoA = malonyl-[ACP] + CoA
- FabH, 3-oxoacyl-[acyl-carrier-protein] synthase III (COG0332; EC 2.3.1.41;EC 2.3.1.180): TOPB45_RS00435 (WP_013908901.1, 332 aa)
  a fatty acyl-[ACP] + malonyl-[ACP] + H(+) = a 3-oxoacyl-[ACP] + holo-[ACP] + CO2; malonyl-[ACP] + acetyl-CoA + H(+) = 3-oxobutanoyl-[ACP] + CO2 + CoA
- FabG, 3-oxoacyl-[acyl-carrier-protein] reductase (COG1028; EC 1.1.1.100): TOPB45_RS08205 (WP_013910373.1, 249 aa)
  a (3R)-hydroxyacyl-[ACP] + NADP(+) = a 3-oxoacyl-[ACP] + NADPH + H(+)
- FabA, 3-hydroxymyristoyl/3-hydroxydecanoyl-[acyl carrier protein] dehydratase (COG0764; EC 4.2.1.59): TOPB45_RS00160 (WP_013908848.1, 152 aa)
  a (3R)-hydroxyacyl-[ACP] = a (2E)-enoyl-[ACP] + H2O
- FabB, 3-oxoacyl-[acyl-carrier-protein] synthase (COG0304; EC 2.3.1.41): TOPB45_RS00080 (WP_013908832.1, 413 aa), TOPB45_RS06705 (WP_172632671.1, 418 aa)
  a fatty acyl-[ACP] + malonyl-[ACP] + H(+) = a 3-oxoacyl-[ACP] + holo-[ACP] + CO2
- CaiA, Acyl-CoA dehydrogenase (COG1960; EC 1.3.99.-): TOPB45_RS06700 (WP_013910077.1, 383 aa)
- AcpP, Acyl carrier protein (COG0236): TOPB45_RS00085 (WP_013908833.1, 79 aa)
Not found in this genome: AccB (COG0511), AccC (COG0439), FabI (COG0623), PaaJ (COG0183), FadB (COG1250), CaiD (COG1024)

Pathway or system: Fatty acids biosynthesis.
